Organism: Diaporthe ampelina. Proteins placed by automatic annotation (unreviewed entries).

Sub-pathway: chorismate from D-erythrose 4-phosphate and phosphoenolpyruvate
Step 1 of 7: 3-deoxy-7-phosphoheptulonate synthase (EC 2.5.1.54). Genes: UCDDA912_g02521 (A0A0G2FTZ6)
  D-erythrose 4-phosphate + phosphoenolpyruvate + H2O = 7-phospho-2-dehydro-3-deoxy-D-arabino-heptonate + phosphate [RHEA:14717]
Step 6 of 7: 3-phosphoshikimate 1-carboxyvinyltransferase (EC 2.5.1.19); 3-dehydroquinate synthase (EC 4.2.3.4); 3-dehydroquinate dehydratase (EC 4.2.1.10); shikimate dehydrogenase (NADP(+)) (EC 1.1.1.25); shikimate kinase (EC 2.7.1.71). Genes: UCDDA912_g07922 (A0A0G2HA77)
  3-phosphoshikimate + phosphoenolpyruvate = 5-O-(1-carboxyvinyl)-3-phosphoshikimate + phosphate [RHEA:21256]
  7-phospho-2-dehydro-3-deoxy-D-arabino-heptonate = 3-dehydroquinate + phosphate [RHEA:21968]
  3-dehydroquinate = 3-dehydroshikimate + H2O [RHEA:21096]
  shikimate + NADP(+) = 3-dehydroshikimate + NADPH + H(+) [RHEA:17737]
  shikimate + ATP = 3-phosphoshikimate + ADP + H(+) [RHEA:13121]
Step 7 of 7: chorismate synthase (EC 4.2.3.5). Genes: UCDDA912_g05150 (A0A0G2HIL4)
  5-O-(1-carboxyvinyl)-3-phosphoshikimate = chorismate + phosphate [RHEA:21020]

Pathway: chorismate biosynthesis (metabolic intermediate biosynthesis) in Diaporthe ampelina.
